AGORA2 Bacillus clausii KSM K16: Propanoate metabolism
Organism: Bacillus clausii KSM K16
14 reactions and 17 genes.

reaction | equation | compartment | EC | gene rule | PMID
2HBO: 2-Hydroxybutyrate:NAD+ Oxidoreductase | 2-Hydroxybutyrate + NAD+ <-> 2-Oxobutanoate + H+ + NADH | cytosol | 1.1.1.27 | g.2880.peg.2809 | -
AACOAT: Acetoacetyl Coenzyme A:Acetate Coa-Transferase | Acetoacetate + ATP + CoA -> Acetoacetyl-CoA + AMP + Diphosphate | cytosol | 6.2.1.16 | unknown gene and (g.2880.peg.3419 or g.2880.peg.2723 or g.2880.peg.2706 or g.2880.peg.3340) | -
MCITD2: 2-Hydroxybutane-1,2,4-tricarboxylate hydro-lyase | Homocitrate <-> H2O + cis-Homoaconitate (iAF692) | cytosol | - | g.2880.peg.1157 | -
MME: methylmalonyl-CoA epimerase | (R)-methylmalonyl-CoA(5-) <-> (S)-methylmalonyl-CoA(5-) | cytosol | 5.1.99.1 | g.2880.peg.749 or g.2880.peg.3460 | -
PYRCT: S 2 Methyl 3 oxopropanoyl CoA pyruvate carboxyltransferase | (S)-methylmalonyl-CoA(5-) + Pyruvate <-> Oxaloacetate + Propanoyl-CoA | cytosol | - | g.2880.peg.1088 | -
MALCOAPYRCT: Malonyl CoA pyruvate carboxytransferase | Malonyl-CoA + Pyruvate <-> Acetyl-CoA + Oxaloacetate | cytosol | - | g.2880.peg.1088 | -
MCITS: 2-Methylcitrate Synthase | H2O + Oxaloacetate + Propanoyl-CoA -> 2-methylcitrate(3-) + CoA + H+ | cytosol | 2.3.3.5 | g.2880.peg.1732 | -
MCITD: 2-methylcitrate dehydratase | 2-methylcitrate(3-) -> (Z)-but-2-ene-1,2,3-tricarboxylate + H2O | cytosol | 4.2.1.79 | g.2880.peg.1424 | -
MICITDr: 2-Methylisocitrate Dehydratase | (Z)-but-2-ene-1,2,3-tricarboxylate + H2O <-> (2S,3R)-3-hydroxybutane-1,2,3-tricarboxylate | cytosol | 4.2.1.99 | g.2880.peg.1895 | -
MCITL2: methylisocitrate lyase | (2S,3R)-3-hydroxybutane-1,2,3-tricarboxylate <-> Pyruvate + Succinate | cytosol | 4.1.3.30 | g.2880.peg.1270 | -
PTA2: Phosphate acetyltransferase | phosphate + Propanoyl-CoA -> CoA + Propanoyl phosphate | cytosol | 2.3.1.8 | g.2880.peg.3345 | -
PPAKr: Propionate kinase | ADP + Propanoyl phosphate <-> ATP + Propionate | cytosol | 2.7.2.1 | g.2880.peg.2480 | -
ACCOAL: Acetate Coenzyme A Ligase (ADP-Forming) | ATP + CoA + Propionate -> ADP + phosphate + Propanoyl-CoA | cytosol | 6.2.1.13 | g.2880.peg.2994 and unknown gene | -
MMSAD5: 3-Oxopropanoate:NADP+ oxidoreductase (decarboxylating, CoA-acetylating) | CoA + 3-oxopropanoate + NADP+ <-> H+ + Malonyl-CoA + NADPH | cytosol | - | g.2880.peg.1649 | -

Genes: g.2880.peg.2809, g.2880.peg.3419, g.2880.peg.2723, g.2880.peg.2706, g.2880.peg.3340, g.2880.peg.2994, g.2880.peg.1088, g.2880.peg.1424, g.2880.peg.1157, g.2880.peg.1270, g.2880.peg.1732, g.2880.peg.1895, g.2880.peg.749, g.2880.peg.3460, g.2880.peg.1649, g.2880.peg.2480, g.2880.peg.3345